guanosine nucleotides degradation III in Dictyota dichotoma
Subsystem of 16bestgem Dictyota dichotoma MALE, a genome-scale metabolic model of Dictyota dichotoma. It holds 3 reactions and 18 genes.

reaction | equation | compartment | EC | gene rule | PMID
GUANINE-DEAMINASE-RXN: Guanine aminohydrolase | H+ + H2O + guanine -> ammonium + xanthine | cytosol | - | (D_dichotoma_M_contig436_14010_1) or (D_dichotoma_M_contig604_16929_1) or (D_dichotoma_M_contig94_20129_1) | -
RXN0-901: xanthine:NAD+ oxidoreductase | xanthine + NAD+ + H2O <-> urate + NADH + H+ | cytosol | - | (D_dichotoma_M_contig435_13987_1 and D_dichotoma_M_contig435_13988_1) or (D_dichotoma_M_contig1298_2267_1) or (D_dichotoma_M_contig282_9749_1) | -
RXN-7609: Guanosine 5'-monophosphate phosphohydrolase | GMP + H2O -> guanosine + phosphate | cytosol | - | (D_dichotoma_M_contig238_8116_1) or (D_dichotoma_M_contig13_2310_1) or (D_dichotoma_M_contig1_12_1) or (D_dichotoma_M_contig349_11832_1) or (D_dichotoma_M_contig615_17038_1) or (D_dichotoma_M_contig229_7712_1) or (D_dichotoma_M_contig1_34_1) or (D_dichotoma_M_contig558_16290_1) or (D_dichotoma_M_contig2652_9135_1) or (D_dichotoma_M_contig58_16597_1 and D_dichotoma_M_contig1018_239_1) | -

Genes: D_dichotoma_M_contig436_14010_1, D_dichotoma_M_contig604_16929_1, D_dichotoma_M_contig94_20129_1, D_dichotoma_M_contig238_8116_1, D_dichotoma_M_contig13_2310_1, D_dichotoma_M_contig1_12_1, D_dichotoma_M_contig349_11832_1, D_dichotoma_M_contig615_17038_1, D_dichotoma_M_contig229_7712_1, D_dichotoma_M_contig1_34_1, D_dichotoma_M_contig558_16290_1, D_dichotoma_M_contig2652_9135_1, D_dichotoma_M_contig58_16597_1, D_dichotoma_M_contig1018_239_1, D_dichotoma_M_contig435_13987_1, D_dichotoma_M_contig435_13988_1, D_dichotoma_M_contig1298_2267_1, D_dichotoma_M_contig282_9749_1